DTTP biosynthesis in Pelistega europaea

Class: Pyrimidine metabolism. Proteins placed by automatic annotation (unreviewed entries).

Member: thymidylate synthase (EC 2.1.1.45). Genes: thyA (HKX40_01425, A0A7Y4LAF0)
  dUMP + (6R)-5,10-methylene-5,6,7,8-tetrahydrofolate = 7,8-dihydrofolate + dTMP [RHEA:12104]
